RAS guanyl-releasing protein 1 (Rasgrp1, UniProt Q8BQP6)

Organism: Mus musculus

Function
Functions as a calcium- and diacylglycerol (DAG)-regulated nucleotide exchange factor specifically activating Ras through the exchange of bound GDP for GTP. Activates the Erk/MAP kinase cascade. Regulates T-cell/B-cell development, homeostasis and differentiation by coupling T-lymphocyte/B-lymphocyte antigen receptors to Ras. Regulates NK cell cytotoxicity and ITAM-dependent cytokine production by activation of Ras-mediated ERK and JNK pathways (By similarity). Functions in mast cell degranulation and cytokine secretion, regulating FcERI-evoked allergic responses (PubMed:17190838). May also function in differentiation of other cell types. Proto-oncogene, which promotes T-cell lymphomagenesis when its expression is deregulated (PubMed:15829980, PubMed:17210708).

Regulation
Son of sevenless homolog 1 activates (+) RAS guanyl-releasing protein 1
RAS guanyl-releasing protein 1 activates (+) GTPase HRas